# Pentose and glucuronate interconversions - Gimesia algae
KEGG pathway gax00040
Organism: Gimesia algae (Prokaryotes > Bacteria > Planctomycetota > Gimesia)
Genes are placed on KEGG's reference pathway by orthology. The organism may not use every step.
Only part of this genome's gene assignments is listed here.
Class: Metabolism > Carbohydrate metabolism

## Reactions
* UDP-glucose <=> UDP-glucuronate. UDP-glucose + H2O + 2 NAD+ <=> UDP-glucuronate + 2 NADH + 2 H+ (R00286, EC 1.1.1.22). Catalysed by UDPglucose 6-dehydrogenase: tuaD (Pan161_09930).
* D-Xylulose <=> D-Xylulose 5-phosphate. ATP + D-Xylulose <=> ADP + D-Xylulose 5-phosphate (R01639, EC 2.7.1.17). Catalysed by xylulokinase: xylB (Pan161_50570).
* D-Glucuronate <=> D-Fructuronate (R01482, EC 5.3.1.12). Catalysed by glucuronate isomerase: uxaC (Pan161_23200).
* D-Galacturonate <=> D-Tagaturonate (R01983, EC 5.3.1.12). Catalysed by glucuronate isomerase: uxaC.
* L-Xylulose <=> L-Xylulose 1-phosphate. ATP + L-Xylulose <=> ADP + L-Xylulose 1-phosphate (R01902, EC 2.7.1.5). Catalysed by rhamnulokinase: rhaB (Pan161_35710).
* 2,5-Dioxopentanoate => 2-Oxoglutarate. 2,5-Dioxopentanoate + NADP+ + H2O <=> 2-Oxoglutarate + NADPH + H+ (R00264, EC 1.2.1.26). Catalysed by 2,5-dioxopentanoate dehydrogenase: aldH (Pan161_35070).
* D-Xylose <=> D-Xylulose (R01432, EC 5.3.1.5). Catalysed by xylose isomerase: xylA (Pan161_45080).
* D-Ribulose 5-phosphate <=> D-Xylulose 5-phosphate (R01529, EC 5.1.3.1). Catalysed by ribulose-phosphate 3-epimerase: rpe (Pan161_09550).
* D-Ribulose 1-phosphate <=> Glycerone phosphate + Glycolaldehyde (R12696, EC 4.1.2.17). Catalysed by L-fuculose-phosphate aldolase: mtnB (Pan161_51210).
